Mitochondrial fatty acid synthesis pathway
Equus caballus pathway, WikiPathways WP4317
This pathway was inferred from Homo sapiens pathway WP4317.gpml (WP4317_r140505) with a 100.0% conversion rate.
Classified as: citric acid cycle pathway; classic metabolic pathway

Schematic presentation of the sequence of events. The indicated abbreviations follow the nomenclature used for the human enzymes and proteins. ACC, acetyl-CoA carboxylase; MCT, malonyl-CoA transferase; ACP, acyl-carrier protein; KAS, ketoacyl synthase; KAR, ketoacyl reductase; HTD2, hydroxyacyl-thioester reductase type 2; ETR, enoyl-thioester reductase. [J. Kastaniotis et al 2010]

How the pathway is wired (the order is not curated; it follows the arrows of the diagram):
1. Acetyl-CoA [mitochondria] + (ATP, CO₂) -> Malonyl-CoA [mitochondria] (catalysed by ACACA [mitochondria])
2. Malonyl-CoA [mitochondria] -> Malonyl-ACP [mitochondria] (catalysed by MCAT [mitochondria])
3. Malonyl-ACP [mitochondria] -> 3-Ketoacyl-ACP [mitochondria] + (ATP, CO₂) (catalysed by OXSM [mitochondria])
4. 3-Ketoacyl-ACP [mitochondria] + (H, NADPH) -> 3-Hydroxyacyl-ACP [mitochondria] + NADP [mitochondria] (catalysed by HSD17B12 [mitochondria])
5. 3-Hydroxyacyl-ACP [mitochondria] -> Trans-2-enoyl-ACP [mitochondria] + water [mitochondria] (catalysed by HTD2 [mitochondria])
6. Trans-2-enoyl-ACP [mitochondria] + (H, NADPH) -> Acyl-ACP [mitochondria] + NADP [mitochondria] (catalysed by MECR [mitochondria])
7. Acyl-ACP [mitochondria] -> Acetyl/Acyl-ACP [mitochondria] (dashed line)
8. Acyl-ACP [mitochondria] -> Medium/Long-chain fatty acids [mitochondria]
9. Acyl-ACP [mitochondria] -> Octanoyl-ACP [mitochondria]
10. Acetyl/Acyl-ACP [mitochondria] -> 3-Ketoacyl-ACP [mitochondria] (catalysed by OXSM [mitochondria])

Members (6): MECR, HSD17B12, HTD2, ACACA, MCAT, OXSM

Compounds: H, Malonyl-CoA, 3-Ketoacyl-ACP, Malonyl-ACP, Octanoyl-ACP, Acetyl-CoA, ATP, CO₂, 3-Hydroxyacyl-ACP, Trans-2-enoyl-ACP, Acyl-ACP, Medium/Long-chain fatty acids, Acetyl/Acyl-ACP, NADP, NADPH, water

Diagram labels: Mitochondrion
Notes on components:
- Acetyl-CoA: The ChEBI ID with the correct charge is: 57288
- ATP: The ChEBI ID with the correct charge is: 30616
- NADPH: The ChEBI ID with the correct charge is: 57783
References:
- Lambeth DO et al. (2004) Expression of two succinyl-CoA synthetases with different nucleotide specificities in mammalian tissues. J Biol Chem. PMID 15234968
- Hiltunen JK et al. (2010) Mitochondrial fatty acid synthesis and respiration. Biochim Biophys Acta. PMID 20226757
- Krebs HA et al. (1952) The conversion of citrate into cis-aconitate and isocitrate in the presence of aconitase. Biochem J. PMID 13018271
- Sheu KF et al. (1999) The alpha-ketoglutarate dehydrogenase complex. Ann N Y Acad Sci. PMID 10672230
- Lawson AM et al. (1976) Urinary organic acids in man. I. Normal patterns. Clin Chem. PMID 949837
- Comte B et al. (2002) Reverse flux through cardiac NADP(+)-isocitrate dehydrogenase under normoxia and ischemia. Am J Physiol Heart Circ Physiol. PMID 12234803
- Gabriel JL et al. (1986) Activity of purified NAD-specific isocitrate dehydrogenase at modulator and substrate concentrations approximating conditions in mitochondria. Metabolism. PMID 3724458
- Greksák M et al. (1982) Citrate synthesis in intact rat-liver mitochondria is irreversible. Eur J Biochem. PMID 7060582
- Des Rosiers C et al. (1995) Isotopomer analysis of citric acid cycle and gluconeogenesis in rat liver. Reversibility of isocitrate dehydrogenase and involvement of ATP-citrate lyase in gluconeogenesis. J Biol Chem. PMID 7730304
- Hoek JB et al. (1988) Physiological roles of nicotinamide nucleotide transhydrogenase. Biochem J. PMID 3052428
- Fernandez CA et al. (1995) Modeling of liver citric acid cycle and gluconeogenesis based on 13C mass isotopomer distribution analysis of intermediates. J Biol Chem. PMID 7730305
- Liu TC et al. (1993) Identification of two missense mutations in a dihydrolipoamide dehydrogenase-deficient patient. Proc Natl Acad Sci U S A. PMID 8506365
- Johnson JD et al. (1998) Characterization of the ATP- and GTP-specific succinyl-CoA synthetases in pigeon. The enzymes incorporate the same alpha-subunit. J Biol Chem. PMID 9765290
- Hiltunen JK et al. (2009) Mitochondrial fatty acid synthesis type II: more than just fatty acids. J Biol Chem. PMID 19028688
- Des Rosiers C et al. (1994) Reversibility of the mitochondrial isocitrate dehydrogenase reaction in the perfused rat liver. Evidence from isotopomer analysis of citric acid cycle intermediates. J Biol Chem. PMID 7961626
- Sazanov LA et al. (1994) Proton-translocating transhydrogenase and NAD- and NADP-linked isocitrate dehydrogenases operate in a substrate cycle which contributes to fine regulation of the tricarboxylic acid cycle activity in mitochondria. FEBS Lett. PMID 8187868